Organism: Streptosporangium saharense. Proteins placed by automatic annotation (unreviewed entries).

Member: phosphatidylglycerol--prolipoprotein diacylglyceryl transferase (EC 2.5.1.145). Genes: lgt (FHS44_002863, A0A7W7VMM3)
  L-cysteinyl-[prolipoprotein] + a 1,2-diacyl-sn-glycero-3-phospho-(1'-sn-glycerol) = an S-1,2-diacyl-sn-glyceryl-L-cysteinyl-[prolipoprotein] + sn-glycerol 1-phosphate + H(+) [RHEA:56712]

Pathway: lipoprotein biosynthesis (diacylglyceryl transfer) (protein modification) in Streptosporangium saharense.
